A KEGG organism pathway
Organism: Sinorhizobium garamanticum (Prokaryotes > Bacteria > Alphaproteobacteria > Sinorhizobium)
Derived from the reference map by orthology, which does not show that the pathway is active here.

Reactions:
- Daidzin => Daidzein. Daidzin + H2O <=> Daidzein + beta-D-Glucose (R13051, EC 3.2.1.21). Catalysed by beta-glucosidase: PZN02_001666.
- Genistin => Genistein. Genistin + H2O <=> Genistein + beta-D-Glucose (R13052, EC 3.2.1.21). Catalysed by beta-glucosidase: PZN02_001666.
- Isoquercitrin => Quercetin. Isoquercitrin + H2O <=> Quercetin + beta-D-Glucose (R13065, EC 3.2.1.21). Catalysed by beta-glucosidase: PZN02_001666.
- Naringenin 7-O-beta-D-glucoside => Naringenin. Naringenin 7-O-beta-D-glucoside + H2O <=> Naringenin + beta-D-Glucose (R13081, EC 3.2.1.21). Catalysed by beta-glucosidase: PZN02_001666.

Name of this pathway: Degradation of flavonoids - Sinorhizobium garamanticum
KEGG pathway egi00946
Class: Metabolism > Biosynthesis of other secondary metabolites
